Fatty acid beta-oxidation in Nesterenkonia salmonea

Class: Lipid metabolism. Proteins placed by automatic annotation (unreviewed entries).

Member: 3-hydroxyacyl-CoA dehydrogenase (EC 1.1.1.35). Genes: FEF26_13835 (A0A5R9BA07)
  a (3S)-3-hydroxyacyl-CoA + NAD(+) = a 3-oxoacyl-CoA + NADH + H(+) [RHEA:22432]
